Peptidoglycan biosynthesis in Candidatus Phaeomarinibacter ectocarpi

Class: Cell wall biogenesis. Proteins placed by automatic annotation (unreviewed entries).

Member: D-alanine--D-alanine ligase (EC 6.3.2.4). Genes: ddl (BN1012_Phect462, X5MLS8)
  2 D-alanine + ATP = D-alanyl-D-alanine + ADP + phosphate + H(+) [RHEA:11224]
Member: UDP-N-acetylmuramate dehydrogenase (EC 1.3.1.98). Genes: murB (BN1012_Phect463, X5MC04)
  UDP-N-acetyl-alpha-D-muramate + NADP(+) = UDP-N-acetyl-3-O-(1-carboxyvinyl)-alpha-D-glucosamine + NADPH + H(+) [RHEA:12248]
Member: glutamate racemase (EC 5.1.1.3). Genes: murI (BN1012_Phect65, X5MDA2)
  L-glutamate = D-glutamate [RHEA:12813]
Member: UDP-N-acetylmuramoyl-L-alanine--D-glutamate ligase (EC 6.3.2.9). Genes: murD (BN1012_Phect467, X5MLT1)
  UDP-N-acetyl-alpha-D-muramoyl-L-alanine + D-glutamate + ATP = UDP-N-acetyl-alpha-D-muramoyl-L-alanyl-D-glutamate + ADP + phosphate + H(+) [RHEA:16429]
Member: UDP-N-acetylglucosamine 1-carboxyvinyltransferase (EC 2.5.1.7). Genes: murA (BN1012_Phect2045, X5M9L6)
  phosphoenolpyruvate + UDP-N-acetyl-alpha-D-glucosamine = UDP-N-acetyl-3-O-(1-carboxyvinyl)-alpha-D-glucosamine + phosphate [RHEA:18681]
Member: UDP-N-acetylmuramate--L-alanine ligase (EC 6.3.2.8). Genes: murC (BN1012_Phect464, X5M6L6)
  UDP-N-acetyl-alpha-D-muramate + L-alanine + ATP = UDP-N-acetyl-alpha-D-muramoyl-L-alanine + ADP + phosphate + H(+) [RHEA:23372]
Member: UDP-N-acetylmuramoyl-L-alanyl-D-glutamate--2,6-diaminopimelate ligase (EC 6.3.2.13). Genes: murE (BN1012_Phect470, X5MDQ7)
  UDP-N-acetyl-alpha-D-muramoyl-L-alanyl-D-glutamate + meso-2,6-diaminopimelate + ATP = UDP-N-acetyl-alpha-D-muramoyl-L-alanyl-gamma-D-glutamyl-meso-2,6-diaminopimelate + ADP + phosphate + H(+) [RHEA:23676]
Member: peptidoglycan glycosyltransferase (EC 2.4.99.28). Genes: BN1012_Phect9 (X5M5T8), mrdB (BN1012_Phect409, X5M6H6), BN1012_Phect2705 (X5MAK2), mtgA (BN1012_Phect32, X5MLB6), BN1012_Phect2462 (X5MMT2)
  [GlcNAc-(1->4)-Mur2Ac(oyl-L-Ala-gamma-D-Glu-L-Lys-D-Ala-D-Ala)](n)-di-trans,octa-cis-undecaprenyl diphosphate + beta-D-GlcNAc-(1->4)-Mur2Ac(oyl-L-Ala-gamma-D-Glu-L-Lys-D-Ala-D-Ala)-di-trans,octa-cis-undecaprenyl diphosphate = [GlcNAc-(1->4)-Mur2Ac(oyl-L-Ala-gamma-D-Glu-L-Lys-D-Ala-D-Ala)](n+1)-di-trans,octa-cis-undecaprenyl diphosphate + di-trans,octa-cis-undecaprenyl diphosphate + H(+) [RHEA:23708]
Member: UDP-N-acetylmuramoyl-tripeptide--D-alanyl-D-alanine ligase (EC 6.3.2.10). Genes: murF (BN1012_Phect469, X5M6L9)
  D-alanyl-D-alanine + UDP-N-acetyl-alpha-D-muramoyl-L-alanyl-gamma-D-glutamyl-meso-2,6-diaminopimelate + ATP = UDP-N-acetyl-alpha-D-muramoyl-L-alanyl-gamma-D-glutamyl-meso-2,6-diaminopimeloyl-D-alanyl-D-alanine + ADP + phosphate + H(+) [RHEA:28374]
Member: phospho-N-acetylmuramoyl-pentapeptide-transferase (EC 2.7.8.13). Genes: mraY (BN1012_Phect468, X5MC05)
  UDP-N-acetyl-alpha-D-muramoyl-L-alanyl-gamma-D-glutamyl-meso-2,6-diaminopimeloyl-D-alanyl-D-alanine + di-trans,octa-cis-undecaprenyl phosphate = di-trans,octa-cis-undecaprenyl diphospho-N-acetyl-alpha-D-muramoyl-L-alanyl-D-glutamyl-meso-2,6-diaminopimeloyl-D-alanyl-D-alanine + UMP [RHEA:28386]
Member: undecaprenyldiphospho-muramoylpentapeptide beta-N-acetylglucosaminyltransferase (EC 2.4.1.227). Genes: murG (BN1012_Phect465, X5MDQ5)
  di-trans,octa-cis-undecaprenyl diphospho-N-acetyl-alpha-D-muramoyl-L-alanyl-D-glutamyl-meso-2,6-diaminopimeloyl-D-alanyl-D-alanine + UDP-N-acetyl-alpha-D-glucosamine = di-trans,octa-cis-undecaprenyl diphospho-[N-acetyl-alpha-D-glucosaminyl-(1->4)]-N-acetyl-alpha-D-muramoyl-L-alanyl-D-glutamyl-meso-2,6-diaminopimeloyl-D-alanyl-D-alanine + UDP + H(+) [RHEA:31227]
Other members. Genes: BN1012_Phect2887 (X5MHC9), murJ (BN1012_Phect1617, X5MN69), BN1012_Phect3143 (X5MNK4)
